Organism: Allochromatium vinosum DSM 180. Proteins placed by automatic annotation (unreviewed entries).

Sub-pathway: pyridoxine 5'-phosphate from D-erythrose 4-phosphate
Step 3 of 5: phosphoserine transaminase (EC 2.6.1.52). Genes: serC (Alvin_1986, D3RUQ1)
  O-phospho-L-serine + 2-oxoglutarate = 3-phosphooxypyruvate + L-glutamate [RHEA:14329]
  4-(phosphooxy)-L-threonine + 2-oxoglutarate = (R)-3-hydroxy-2-oxo-4-phosphooxybutanoate + L-glutamate [RHEA:16573]
Step 3 of 5: phosphoserine transaminase (EC 2.6.1.52). Genes: serC (Alvin_1956, D3RUM1)
  4-(phosphooxy)-L-threonine + 2-oxoglutarate = (R)-3-hydroxy-2-oxo-4-phosphooxybutanoate + L-glutamate [RHEA:16573]
  O-phospho-L-serine + 2-oxoglutarate = 3-phosphooxypyruvate + L-glutamate [RHEA:14329]
Step 4 of 5: 4-hydroxythreonine-4-phosphate dehydrogenase (EC 1.1.1.262). Genes: pdxA (Alvin_0812, D3RQF4)
  4-(phosphooxy)-L-threonine + NAD(+) = 3-amino-2-oxopropyl phosphate + CO2 + NADH [RHEA:32275]
Step 5 of 5: pyridoxine 5'-phosphate synthase (EC 2.6.99.2). Genes: pdxJ (Alvin_1715, D3RTY8)
  3-amino-2-oxopropyl phosphate + 1-deoxy-D-xylulose 5-phosphate = pyridoxine 5'-phosphate + phosphate + 2 H2O + H(+) [RHEA:15265]

Pathway: pyridoxine 5'-phosphate biosynthesis (cofactor biosynthesis) in Allochromatium vinosum DSM 180.
